Organism: Filimonas lacunae. Proteins placed by automatic annotation (unreviewed entries).

Sub-pathway: 4-methyl-5-(2-phosphoethyl)-thiazole from 5-(2-hydroxyethyl)-4-methylthiazole
Step 1 of 1: hydroxyethylthiazole kinase (EC 2.7.1.50). Genes: thiM (SAMN05421788_11522, A0A173MC75)
  5-(2-hydroxyethyl)-4-methylthiazole + ATP = 4-methyl-5-(2-phosphooxyethyl)-thiazole + ADP + H(+) [RHEA:24212]

Sub-pathway: thiamine phosphate from 4-amino-2-methyl-5-diphosphomethylpyrimidine and 4-methyl-5-(2-phosphoethyl)-thiazole
Step 1 of 1: thiamine phosphate synthase (EC 2.5.1.3). Genes: thiE (SAMN05421788_101624, A0A173MP62)
  4-methyl-5-(2-phosphooxyethyl)-thiazole + 4-amino-2-methyl-5-(diphosphooxymethyl)pyrimidine + H(+) = thiamine phosphate + diphosphate [RHEA:22328]
  2-[(2R,5Z)-2-carboxy-4-methylthiazol-5(2H)-ylidene]ethyl phosphate + 4-amino-2-methyl-5-(diphosphooxymethyl)pyrimidine + 2 H(+) = thiamine phosphate + CO2 + diphosphate [RHEA:47844]
  2-(2-carboxy-4-methylthiazol-5-yl)ethyl phosphate + 4-amino-2-methyl-5-(diphosphooxymethyl)pyrimidine + 2 H(+) = thiamine phosphate + CO2 + diphosphate [RHEA:47848]
Step 1 of 1: thiamine phosphate synthase (EC 2.5.1.3). Genes: thiE (SAMN05421788_11521, A0A173MCF1)
  2-(2-carboxy-4-methylthiazol-5-yl)ethyl phosphate + 4-amino-2-methyl-5-(diphosphooxymethyl)pyrimidine + 2 H(+) = thiamine phosphate + CO2 + diphosphate [RHEA:47848]
  4-methyl-5-(2-phosphooxyethyl)-thiazole + 4-amino-2-methyl-5-(diphosphooxymethyl)pyrimidine + H(+) = thiamine phosphate + diphosphate [RHEA:22328]
  2-[(2R,5Z)-2-carboxy-4-methylthiazol-5(2H)-ylidene]ethyl phosphate + 4-amino-2-methyl-5-(diphosphooxymethyl)pyrimidine + 2 H(+) = thiamine phosphate + CO2 + diphosphate [RHEA:47844]

Sub-pathway: thiamine diphosphate from thiamine phosphate
Step 1 of 1: thiamine-phosphate kinase (EC 2.7.4.16). Genes: thiL (SAMN05421788_1011080, A0A173MQ80)
  thiamine phosphate + ATP = thiamine diphosphate + ADP [RHEA:15913]

Not placed at a step:
Member: phosphomethylpyrimidine synthase (EC 4.1.99.17). Genes: thiC (SAMN05421788_101622, A0A173MNY2)
  5-amino-1-(5-phospho-beta-D-ribosyl)imidazole + S-adenosyl-L-methionine = 4-amino-2-methyl-5-(phosphooxymethyl)pyrimidine + CO + 5'-deoxyadenosine + formate + L-methionine + 3 H(+) [RHEA:24840]
Member: thiazole synthase (EC 2.8.1.10). Genes: thiG (SAMN05421788_101625, A0A173MNG9)
  [ThiS sulfur-carrier protein]-C-terminal-Gly-aminoethanethioate + 2-iminoacetate + 1-deoxy-D-xylulose 5-phosphate = [ThiS sulfur-carrier protein]-C-terminal Gly-Gly + 2-[(2R,5Z)-2-carboxy-4-methylthiazol-5(2H)-ylidene]ethyl phosphate + 2 H2O + H(+) [RHEA:26297]

Pathway: thiamine diphosphate biosynthesis (cofactor biosynthesis) in Filimonas lacunae.
